Arginine and proline metabolism in Anaerotignum neopropionicum DSM 3847
Subsystem of EMBL GEMs Anaerotignum neopropionicum DSM 3847, a genome-scale metabolic model of Anaerotignum neopropionicum DSM 3847. It holds 22 reactions and 19 genes.
The model file names no subsystems; reactions are grouped by the subsystem or pathway that their identifiers have in BiGG, VMH, KEGG or MetaCyc, so a group may be only a fragment of its pathway.

1. 4-aminobutyrate transaminase (ABTA), EC 2.6.1.19
   4-Aminobutanoate + 2-Oxoglutarate → L-Glutamate + Succinic semialdehyde  (cytosol)
   Genes: WP_066086062.1

2. N-acetylglutamate synthase (ACGS), EC 2.3.1.1
   Acetyl-CoA + L-Glutamate → N-Acetyl-L-glutamate + CoA + H+  (cytosol)
   Genes: WP_066083612.1

3. Acetylglutamate kinase (ACGK), EC 2.7.2.8
   N-Acetyl-L-glutamate + ATP → N-Acetyl-L-glutamyl 5-phosphate + ADP  (cytosol)
   Genes: WP_096348789.1

4. N-acetyl-g-glutamyl-phosphate reductase (AGPR), EC 1.2.1.38
   N-Acetyl-L-glutamate 5-semialdehyde + NADP+ + Phosphate ⇌ N-Acetyl-L-glutamyl 5-phosphate + H+ + NADPH  (cytosol)
   Genes: WP_066083611.1

5. Acetylornithine transaminase (ACOTA), EC 2.6.1.11
   N2-Acetyl-L-ornithine + 2-Oxoglutarate ⇌ N-Acetyl-L-glutamate 5-semialdehyde + L-Glutamate  (cytosol)
   Genes: WP_066083616.1

6. Glutamate 5-kinase (GLU5K), EC 2.7.2.11
   ATP + L-Glutamate → ADP + L-Glutamate 5-phosphate  (cytosol)
   Genes: WP_083531960.1

7. Glutamate-5-semialdehyde dehydrogenase (G5SD), EC 1.2.1.41
   L-Glutamate 5-phosphate + H+ + NADPH → L-Glutamate 5-semialdehyde + NADP+ + Phosphate  (cytosol)
   Genes: WP_066088226.1

8. L-glutamate 5-semialdehyde dehydratase (spontaneous) (G5SADs)
   L-Glutamate 5-semialdehyde → 1-Pyrroline-5-carboxylate + H+ + H2O  (cytosol)
   Genes: none (spontaneous)

9. Pyrroline-5-carboxylate reductase (P5CR), EC 1.5.1.2
   1-Pyrroline-5-carboxylate + 2 H+ + NADPH → NADP+ + L-Proline  (cytosol)
   Genes: WP_066083771.1

10. Pyrroline-5-carboxylate reductase(nadh) (P5CRx), EC 1.5.99.8
   1-Pyrroline-5-carboxylate + 2 H+ + NADH → NAD+ + L-Proline  (cytosol)
   Genes: WP_066083771.1

11. Gamma-hydroxybutyrate dehydrogenase (NADH) (GHBDHx), EC 1.1.1.61
   H+ + NADH + Succinic semialdehyde ⇌ Gamma-hydroxybutyrate + NAD+  (cytosol)

12. Acetylornithine deacetylase (ACODA), EC 3.5.1.16
   N2-Acetyl-L-ornithine + H2O → Acetate + Ornithine  (cytosol)

13. Ornithine carbamoyltransferase (OCBT), EC 2.1.3.3
   Carbamoyl phosphate + Ornithine ⇌ L-Citrulline + H+ + Phosphate  (cytosol)
   Genes: WP_066083618.1

14. Argininosuccinate synthase (ARGSS), EC 6.3.4.5
   L-Aspartate + ATP + L-Citrulline → AMP + N(omega)-(L-Arginino)succinate + H+ + Diphosphate  (cytosol)
   Genes: WP_066083904.1 or WP_066087255.1

15. Argininosuccinate lyase (ARGSL), EC 4.3.2.1
   N(omega)-(L-Arginino)succinate ⇌ L-Arginine + Fumarate  (cytosol)
   Genes: WP_066083902.1

16. Arginine decarboxylase (ARGDC), EC 4.1.1.19
   L-Arginine + H+ → Agmatine + CO2  (cytosol)
   Genes: WP_066087439.1

17. Agmatinase (AGMT), EC 3.5.3.11
   Agmatine + H2O → Putrescine + Urea  (cytosol)
   Genes: WP_066087215.1

18. Spermidine synthase (SPMS), EC 2.5.1.16
   S-Adenosylmethioninamine + Putrescine → 5-Methylthioadenosine + H+ + Spermidine  (cytosol)
   Genes: WP_066087212.1

19. Methylthioadenosine nucleosidase (MTAN), EC 3.2.2.9
   5-Methylthioadenosine + H2O → 5-Methylthio-D-ribose + Adenine  (cytosol)
   Genes: WP_066090623.1

20. Ornithine Decarboxylase (ORNDC), EC 4.1.1.17
   H+ + Ornithine → CO2 + Putrescine  (cytosol)
   Genes: WP_066087439.1

21. Adenosylmethionine decarboxylase (ADMDC), EC 4.1.1.50
   S-Adenosyl-L-methionine + H+ → S-Adenosylmethioninamine + CO2  (cytosol)
   Genes: WP_066087209.1

22. Carbamoyl-phosphate synthase (glutamine-hydrolysing) (CBPS), EC 6.3.5.5
   2 ATP + L-Glutamine + H2O + Bicarbonate → 2 ADP + Carbamoyl phosphate + L-Glutamate + 2 H+ + Phosphate  (cytosol)
   Genes: WP_066083620.1 and WP_066083622.1

Genes: WP_066086062.1, WP_096348789.1, WP_066083612.1, WP_066083616.1, WP_066087209.1, WP_066087215.1, WP_066083611.1, WP_066087439.1, WP_066083902.1, WP_066083904.1, WP_066087255.1, WP_066083620.1, WP_066083622.1, WP_066088226.1, WP_083531960.1, WP_066090623.1, WP_066083618.1, WP_066083771.1, WP_066087212.1